Organism: Pavo cristatus. Proteins placed by automatic annotation (unreviewed entries).

Sub-pathway: lanosterol from farnesyl diphosphate
Step 1 of 3: squalene synthase (EC 2.5.1.21). Genes: ENSPSTG00000015913.1 (A0A8C9FXU9)
  2 (2E,6E)-farnesyl diphosphate + NADPH + H(+) = squalene + 2 diphosphate + NADP(+) [RHEA:32295]
  2 (2E,6E)-farnesyl diphosphate + NADH + H(+) = squalene + 2 diphosphate + NAD(+) [RHEA:32299]
  2 (2E,6E)-farnesyl diphosphate = presqualene diphosphate + diphosphate [RHEA:22672]
  presqualene diphosphate + NADH + H(+) = squalene + diphosphate + NAD(+) [RHEA:22228]
  presqualene diphosphate + NADPH + H(+) = squalene + diphosphate + NADP(+) [RHEA:22232]
Step 2 of 3: squalene monooxygenase (EC 1.14.14.17). Genes: ENSPSTG00000007211.1 (A0A8C9F6I6)
  squalene + reduced [NADPH--hemoprotein reductase] + O2 = (S)-2,3-epoxysqualene + oxidized [NADPH--hemoprotein reductase] + H2O + H(+) [RHEA:25282]

Pathway: lanosterol biosynthesis (terpene metabolism) in Pavo cristatus.
